A KEGG organism pathway
Organism: Podospora pseudocomata (Eukaryotes > Fungi > Ascomycetes > Sordariomycetes)
Derived from the reference map by orthology, which does not show that the pathway is active here.

Reaction sequence 1:
1. Starch => D-Glucose 1-phosphate. Starch + Orthophosphate <=> Amylose + D-Glucose 1-phosphate (R02111, EC 2.4.1.1). Catalysed by glycogen phosphorylase: GPH1_1 (87902679); glycogen debranching enzyme: GDB1 (87904922).
2. D-Glucose 1-phosphate <=> D-Glucose 6-phosphate (R08639, EC 5.4.2.2). Catalysed by phosphoglucomutase: PGM2 (87905751).

Further reactions:
* Amylose <=> Starch (R02110, EC 2.4.1.18). Catalysed by 1,4-alpha-glucan branching enzyme: GLC3 (87912157).
* UDP-glucose => Amylose. UDP-glucose + Amylose <=> UDP + Amylose (R00292, EC 2.4.1.11). Catalysed by glycogen synthase: GSY1 (87907936); glycogenin: GLG2 (87907377).
* D-Glucose => D-Glucose 6-phosphate. ATP + D-Glucose <=> ADP + D-Glucose 6-phosphate (R00299, EC 2.7.1.1). Catalysed by hexokinase: hxk1 (87904983), GLK1 (87905838), NAG5 (87910232).
* alpha,alpha-Trehalose => D-Glucose. alpha,alpha-Trehalose + H2O <=> 2 D-Glucose (R00010, EC 3.2.1.28). Catalysed by alpha,alpha-trehalase: QC762_102050 (87904497), NTH1_3 (87907823).
* D-Glucose 6-phosphate <=> D-Fructose 6-phosphate (R00771, EC 5.3.1.9). Catalysed by glucose-6-phosphate isomerase: PGI1 (87912498).
* UDP-glucose + D-Glucose 6-phosphate => alpha,alpha'-Trehalose 6-phosphate. UDP-glucose + alpha-D-Glucose 6-phosphate <=> UDP + alpha,alpha'-Trehalose 6-phosphate (R02737, EC 2.4.1.15). Catalysed by trehalose 6-phosphate synthase: TPS1 (87910410); trehalose 6-phosphate synthase/phosphatase: QC762_507260 (87911058).
* alpha,alpha'-Trehalose 6-phosphate => alpha,alpha-Trehalose. alpha,alpha'-Trehalose 6-phosphate + H2O <=> alpha,alpha-Trehalose + Orthophosphate (R02778, EC 3.1.3.12). Catalysed by trehalose 6-phosphate synthase/phosphatase: QC762_507260.
* Cellulose => Cellobiose. Cellulose + H2O <=> Cellulose + Cellobiose (R02886, EC 3.2.1.91). Catalysed by cellulose 1,4-beta-cellobiosidase: CBH1_1 (87903046), QC762_0089410 (87903803), CBH1_2 (87905066), QC762_512770 (87911574); cellulose 1,4-beta-cellobiosidase: CEL6A (87902443), CEL6C (87903310), CEL6B (87908173), GH6D (87909414).
* Cellobiose => D-Glucose. Cellobiose + H2O <=> 2 D-Glucose (R00306, EC 3.2.1.21). Catalysed by beta-glucosidase: QC762_710520 (87913804); beta-glucosidase: CEL3A (87903039), QC762_108840 (87905210), QC762_209330 (87907747), QC762_210270 (87907836), QC762_403750 (87909737), BGL4_1 (87911249), QC762_610960 (87912684), BGL4_2 (87913077).
* Cellulose => Cellodextrin. Cellulose + H2O <=> Cellulose + Cellodextrin (R11307, EC 3.2.1.4). Catalysed by endoglucanase: QC762_102850 (87904578), GH51 (87904897), QC762_207110 (87907524), QC762_502950 (87910627), QC762_711010 (87913858); cellulase: EG1 (87909478), QC762_405140 (87909876).
* Cellodextrin => Cellobiose + D-Glucose. Cellodextrin + (n-2) H2O <=> (n-2) D-Glucose + Cellobiose (R02887, EC 3.2.1.21). Catalysed by beta-glucosidase: QC762_710520; beta-glucosidase: CEL3A, QC762_108840, QC762_209330, QC762_210270, QC762_403750, BGL4_1, QC762_610960, BGL4_2.
* Cellodextrin <=> Cellobiose (R11308, EC 3.2.1.4, 3.2.1.91). Catalysed by endoglucanase: QC762_102850, GH51, QC762_207110, QC762_502950, QC762_711010; cellulose 1,4-beta-cellobiosidase: CBH1_1, QC762_0089410, CBH1_2, QC762_512770; cellulase: EG1, QC762_405140; cellulose 1,4-beta-cellobiosidase: CEL6A, CEL6C, CEL6B, GH6D.
* ADP-glucose => D-Glucose 1-phosphate. ADP-glucose + H2O <=> AMP + D-Glucose 1-phosphate (R00951, EC 3.6.1.21). Catalysed by ADP-sugar diphosphatase: QC762_115640 (87905889).
* Starch => D-Glucose. Starch + H2O <=> D-Glucose + Starch (R01790, EC 3.2.1.3). Catalysed by glucoamylase: QC762_303770 (87908580), QC762_304910 (87908694).
* Starch <=> Dextrin + Maltose (R02112, EC 3.2.1.1). Catalysed by alpha-amylase: QC762_112690 (87905596), QC762_309720 (87909176), QC762_500180 (87910367), QC762_502740 (87910609).
* Maltose => D-Glucose. Maltose + H2O <=> 2 D-Glucose (R00028, EC 3.2.1.20). Catalysed by alpha-glucosidase: QC762_106640 (87904968), QC762_116140 (87905939), QC762_200060 (87906795), QC762_501420 (87910472).
* Dextrin => D-Glucose. Dextrin + H2O <=> D-Glucose + Dextrin (R01791, EC 3.2.1.3). Catalysed by glucoamylase: QC762_303770, QC762_304910.
* Maltodextrin => Maltose. Maltodextrin + H2O <=> Maltose (R11262, EC 3.2.1.1). Catalysed by alpha-amylase: QC762_112690, QC762_309720, QC762_500180, QC762_502740.
* Sucrose => D-Glucose + D-Fructose. Sucrose + H2O <=> D-Fructose + D-Glucose (R00801, EC 3.2.1.20). Catalysed by alpha-glucosidase: QC762_106640, QC762_116140, QC762_200060, QC762_501420.
* D-Fructose => D-Fructose 6-phosphate. ATP + D-Fructose <=> ADP + D-Fructose 6-phosphate (R00760, EC 2.7.1.1). Catalysed by hexokinase: hxk1, GLK1, NAG5.
* UDP-glucose => 1,3-beta-D-Glucan. UDP-glucose + 1,3-beta-D-Glucan <=> UDP + 1,3-beta-D-Glucan (R03118, EC 2.4.1.34). Catalysed by 1,3-beta-glucan synthase: FKS1 (87911158).
* 1,3-beta-D-Glucan => D-Glucose. 1,3-beta-D-Glucan + H2O <=> D-Glucose + 1,3-beta-D-Glucan (R00308, EC 3.2.1.39, 3.2.1.58). Catalysed by glucan endo-1,3-beta-D-glucosidase: QC762_303900 (87908593), QC762_701340 (87912903); glucan 1,3-beta-glucosidase: QC762_404880 (87909850), QC762_408850 (87910248), QC762_409580 (87910322), QC762_610850 (87912672).
* beta-D-Glucoside => D-Glucose. beta-D-Glucoside + H2O <=> D-Glucose + ROH (R03527, EC 3.2.1.21). Catalysed by beta-glucosidase: QC762_710520; beta-glucosidase: CEL3A, QC762_108840, QC762_209330, QC762_210270, QC762_403750, BGL4_1, QC762_610960, BGL4_2.

Other genes on the map:
* TPS3 (87904865): Trehalose-6-P synthase/phosphatase complex subunit [K22337]

This pathway is Starch and sucrose metabolism - Podospora pseudocomata.
KEGG pathway ppsd00500
Class: Metabolism > Carbohydrate metabolism

Modules complete in this genome:
* Glycogen degradation, glycogen => glucose-6P (M00855)
